Glycine biosynthesis in Zunongwangia mangrovi

Class: Amino-acid biosynthesis. Proteins placed by automatic annotation (unreviewed entries).

Sub-pathway: glycine from L-serine
Step 1 of 1: glycine hydroxymethyltransferase (EC 2.1.2.1). Genes: glyA (SAMN04487907_103105, A0A1I1HVU0)
  (6R)-5,10-methylene-5,6,7,8-tetrahydrofolate + glycine + H2O = (6S)-5,6,7,8-tetrahydrofolate + L-serine [RHEA:15481]
